Organism: Paraliobacillus zengyii X-1125, genome GCF_003268595.1 (Bacilli); 2 of 33 orthologous groups of one pathway present.

- Rpl7Ae, Ribosomal protein L7Ae (RNA K-turn-binding protein) (COG1358): DM447_RS00820 (WP_112179263.1, 83 aa), DM447_RS08890 (WP_112180883.1, 106 aa)
- RPL14A, Ribosomal protein L14E/L6E/L27E (COG2163): DM447_RS00970 (WP_112179318.1, 111 aa)
Not found in this genome: RPP1A (COG2058), RPL13 (COG4352), RPL15A (COG1632), RPL18A (COG1727), RPL19A (COG2147), RPL20A (COG2157), RPL21A (COG2139), RPL24A (COG2075), RPL30E (COG1911), RPL31A (COG2097), Rpl32e (COG1717), RPL34A (COG2174), Rpl35A (COG2451), RPL43A (COG1997), RPL37A (COG2126), RPL39 (COG2167), RPL40A (COG1552), RPL42A (COG1631), RPS3A (COG1890), RPS4A (COG1471), RPS6A (COG2125), RPS8A (COG2007), RPS17A (COG1383), RPS19A (COG2238), RPS24A (COG2004), RPS25 (COG4901), RPS26B (COG4830), RPS27ae (COG1998), RPS27A (COG2051), RPS28A (COG2053), RPS30 (COG4919)

Pathway or system: Archaeal ribosomal proteins.
